Cytoskeleton organisation > microtubular network > Kinesin microtubule-based motor protein activities > motor protein (Kinesin-8)
Daucus carota, MapMan bin assignment (PLAZA 5.0)

Identifier: 20.1.3.7
Parent bin: Cytoskeleton organisation > microtubular network > Kinesin microtubule-based motor protein activities

Genes assigned to this bin (2):
- DCAR_010765
- DCAR_023143
